Organism: Cardamine hirsuta
Source: MapMan bin assignment (PLAZA 5.0)

Genes assigned to this bin (2):
- CARHR190510
- CARHR272630

MapMan bin: RNA processing > messenger ribonucleoparticle (mRNP) export > TREX/THO mRNP trafficking complex > regulatory mRNA export factor (SDE5)
Identifier: 16.10.1.5
Parent bin: RNA processing > messenger ribonucleoparticle (mRNP) export > TREX/THO mRNP trafficking complex
